Organism: Mus musculus (translated from human by orthology)
Evidence: text mining, prediction, high-throughput screens or automatic expansion of pathway diagrams; not curated as such by hand

Text-mined or predicted regulation:
1. Transcription factors without a cited paper, each regulates transcription of [this gene product]: Egr1, Tfap2c [PAZAR, DoRothEA confidence D]

Target: Dnajc4
Identifier: Q9D844
Protein name: DnaJ homolog subfamily C member 4